Organism: Sphingobium vermicomposti. Proteins placed by automatic annotation (unreviewed entries).

Member: tRNA (guanine(46)-N(7))-methyltransferase (EC 2.1.1.33). Genes: trmB (FHS54_002134, A0A846MG97)
  guanosine(46) in tRNA + S-adenosyl-L-methionine = N(7)-methylguanosine(46) in tRNA + S-adenosyl-L-homocysteine [RHEA:42708]

Pathway: N(7)-methylguanine-tRNA biosynthesis (trna modification) in Sphingobium vermicomposti.
